# Solute transport > primary active transport > V-type ATPase complex > membrane V0 subcomplex

Organism: Utricularia gibba
Source: MapMan bin assignment (PLAZA 5.0)

Solute transport > primary active transport > V-type ATPase complex > membrane V0 subcomplex > subunit a (4):
unitig_21.g20798 unitig_744.g24261 unitig_8.g3307 unitig_8.g3308

Solute transport > primary active transport > V-type ATPase complex > membrane V0 subcomplex > subunit c (7):
unitig_744.g24449 unitig_22.g6788 unitig_749.g14003 unitig_21.g20349 unitig_749.g13854 unitig_26.g9843 unitig_26.g10005

Solute transport > primary active transport > V-type ATPase complex > membrane V0 subcomplex > subunit d (1):
unitig_748.g8436

Identifier: 24.1.1.1
Parent bin: Solute transport > primary active transport > V-type ATPase complex
Child terms with annotated genes: Solute transport > primary active transport > V-type ATPase complex > membrane V0 subcomplex > subunit a (4); Solute transport > primary active transport > V-type ATPase complex > membrane V0 subcomplex > subunit c (7); Solute transport > primary active transport > V-type ATPase complex > membrane V0 subcomplex > subunit d (1)
